IMP biosynthesis via salvage pathway in Streptococcus anginosus subsp. whileyi CCUG 39159

Class: Purine metabolism. Proteins placed by automatic annotation (unreviewed entries).

Sub-pathway: IMP from hypoxanthine
Step 1 of 1: hypoxanthine phosphoribosyltransferase (EC 2.4.2.8). Genes: hpt (HMPREF1043_0559, I0S846)
  GMP + diphosphate = guanine + 5-phospho-alpha-D-ribose 1-diphosphate [RHEA:25424]
  IMP + diphosphate = hypoxanthine + 5-phospho-alpha-D-ribose 1-diphosphate [RHEA:17973]
